Organism: Utricularia gibba
Source: MapMan bin assignment (PLAZA 5.0)

Channel component (5):
unitig_0.g428, unitig_22.g5200, unitig_22.g6779, unitig_32.g10764, unitig_748.g8405

Regulator component MICU (1):
unitig_37.g12718

MapMan bin: Solute transport > channels > MCU calcium uniporter complex
Identifier: 24.3.15
Parent bin: Solute transport > channels
Child terms with annotated genes: Solute transport > channels > MCU calcium uniporter complex > channel component MCU (5); Solute transport > channels > MCU calcium uniporter complex > regulator component MICU (1)
